DNA replication in Dyella choica

Class: Genetic information processing. Proteins placed by automatic annotation (unreviewed entries).

Member: ribonucleoside-diphosphate reductase (EC 1.17.4.1). Genes: EKH80_12630 (A0A432M5Q1), EKH80_12635 (A0A432M5V1)
  a 2'-deoxyribonucleoside 5'-diphosphate + [thioredoxin]-disulfide + H2O = a ribonucleoside 5'-diphosphate + [thioredoxin]-dithiol [RHEA:23252]
